Pathway: Starch and sucrose metabolism - Ferriphaselus amnicola
KEGG pathway fam00500
Organism: Ferriphaselus amnicola (Prokaryotes > Bacteria > Betaproteobacteria > Ferriphaselus)
Projected from a reference pathway through KEGG orthologs, so not all of it need apply to this organism.
Only part of this genome's gene assignments is listed here.
Class: Metabolism > Carbohydrate metabolism

Reactions:
D-Glucose 1-phosphate => ADP-glucose. ATP + D-Glucose 1-phosphate <=> Diphosphate + ADP-glucose (R00948, EC 2.7.7.27). Catalysed by glucose-1-phosphate adenylyltransferase: OYT1_ch2399.
D-Glucose 1-phosphate => UDP-glucose. UTP + D-Glucose 1-phosphate <=> Diphosphate + UDP-glucose (R00289, EC 2.7.7.9). Catalysed by UTP--glucose-1-phosphate uridylyltransferase: OYT1_ch1109.
D-Glucose 1-phosphate <=> D-Glucose 6-phosphate (R08639, EC 5.4.2.2). Catalysed by phosphoglucomutase: OYT1_ch1080; phosphomannomutase / phosphoglucomutase: OYT1_ch1530.
D-Glucose => D-Glucose 6-phosphate. ATP + D-Glucose <=> ADP + D-Glucose 6-phosphate (R00299, EC 2.7.1.2). Catalysed by glucokinase: OYT1_ch2406.
D-Glucose 6-phosphate <=> D-Fructose 6-phosphate (R00771, EC 5.3.1.9). Catalysed by glucose-6-phosphate isomerase: OYT1_ch2050.
Cellobiose => D-Glucose. Cellobiose + H2O <=> 2 D-Glucose (R00306, EC 3.2.1.21). Catalysed by beta-glucosidase: OYT1_ch1176.
Cellodextrin => Cellobiose + D-Glucose. Cellodextrin + (n-2) H2O <=> (n-2) D-Glucose + Cellobiose (R02887, EC 3.2.1.21). Catalysed by beta-glucosidase: OYT1_ch1176.
beta-D-Glucoside => D-Glucose. beta-D-Glucoside + H2O <=> D-Glucose + ROH (R03527, EC 3.2.1.21). Catalysed by beta-glucosidase: OYT1_ch1176.

Modules complete in this genome:
Glycogen biosynthesis, glucose-1P => glycogen/starch (M00854)
